# mRNA surveillance pathway - Leishmania braziliensis
KEGG pathway lbz03015
Organism: Leishmania braziliensis (Eukaryotes > Protists > Euglenozoa > Kinetoplasts)
Genes are placed on KEGG's reference pathway by orthology. The organism may not use every step.
Class: Genetic Information Processing > Translation

Interactions and regulation (reference wiring, genes placed by orthology):
- The complex of LBRM_20_3010 [CPSF3] + LBRM_25_0170 [CPSF2] + LBRM_32_1500 [CPSF1] + LBRM_09_0800 [CPSF4] binds LBRM_20_0710 [PPP1C] group (LBRM_20_0710 [PPP1C], LBRM_20_0720 [PPP1C], LBRM_20_0730 [PPP1C], LBRM_20_0820 [PPP1C], LBRM_28_0710 [PPP1C], LBRM_31_2970 [PPP1C]).
- LBRM_27_1830 [NXF] binds LBRM_06_1150 [NXT1_2].
- LBRM_11_0970 [ERF3] binds PABP1.

Genes:
- LBRM_30_0620: putative nuclear cap binding protein [K12883]
- LBRM_26_0790: conserved hypothetical protein [K12876]
- LBRM_30_3590: putative mago nashi-like protein [K12877]
- LBRM_28_1700: putative DEAD box RNA helicase [K13025; EC 5.6.2.7]
- LBRM_27_1830: conserved hypothetical protein [K14284]
- LBRM_06_1150: putative nuclear transport factor 2 protein(NFT2) [K14285]
- LBRM_21_1700: putative RNA helicase [K12812; EC 5.6.2.7]
- LBRM_35_0190: putative mRNA capping methyltransferase [K00565; EC 2.1.1.56]
- LBRM_30_2560: putative RNA-binding protein [K14396]
- LBRM_26_0320: conserved hypothetical protein [K14397]
- LBRM_14_1350: putative polynucleotide adenylyltransferase [K14376; EC 2.7.7.19]
- LBRM_29_2570: putative poly(A) polymerase [K14376; EC 2.7.7.19]
- LBRM_30_2360: pre-mRNA cleavage complex II Clp1-like protein [K14399; EC 2.7.1.78]
- LBRM_31_0320: conserved hypothetical protein [K14399; EC 2.7.1.78]
- LBRM_32_1500: cleavage and polyadenylation specificity factor-like protein [K14401]
- LBRM_25_0170: putative cleavage and polyadenylation specificity factor [K14402]
- LBRM_20_3010: putative cleavage and polyadenylation specificity factor [K14403; EC 3.1.27.-]
- LBRM_09_0800: putative cleavage and polyadenylation specificity factor 30 kDa subunit [K14404]
- LBRM_20_0710: putative serine/threonine-protein phosphatase PP1 [K06269; EC 3.1.3.16]
- LBRM_20_0720: putative serine/threonine-protein phosphatase PP1 [K06269; EC 3.1.3.16]
- LBRM_20_0730: putative serine/threonine-protein phosphatase PP1 [K06269; EC 3.1.3.16]
- LBRM_20_0820: putative serine/threonine-protein phosphatase PP1 [K06269; EC 3.1.3.16]
- LBRM_28_0710: putative serine/threonine protein phosphatase catalytic subunit [K06269; EC 3.1.3.16]
- LBRM_31_2970: putative serine/threonine protein phosphatase pp1(5.9) [K06269; EC 3.1.3.16]
- LBRM_33_0280: conserved hypothetical protein [K14406]
- PABP1 (LBRM_34_4980): putative polyadenylate-binding protein 1 [K13126]
- LBRM_27_1850: putative eukaryotic translation release factor [K03265]
- LBRM_11_0970: putative eukaryotic release factor 3 [K03267]
- LBRM_13_1430: phosphoprotein phosphatase-like protein [K04382; EC 3.1.3.16]
- LBRM_25_1290: putative serine/threonine protein phosphatase [K04382; EC 3.1.3.16]
- LBRM_20_4890: putative serine/threonine protein phosphatase 2A regulatory subunit [K03456]
- LBRM_33_0710: putative protein phosphatase 2A regulatory subunit [K04354]
- LBRM_17_0650: conserved hypothetical protein [K11583]
- LBRM_29_1900: conserved hypothetical protein [K11583]
- LBRM_26_0200: cell cycle regulation-like protein [K06965]
